ammonia assimilation cycle I

Organism: Miscanthus sinensis
Source: MsinensisCyc enzyme list, placed on PMN pathways by enzyme name (computationally predicted pathway/genome database)

Identifier: PWY-6963
Synonyms: GS/GOGAT pathway
Pathway class: Ammonia Assimilation
Part of: superpathway of ammonia assimilation (plants)
Sub-pathways: L-glutamine biosynthesis I; L-glutamate biosynthesis IV
Evidence in the reference record: computational

Summary (from the reference record of this pathway):
The primary nitrogen assimilation routes in photosynthetic eukaryotes and prokaryotes are nitrogen fixation, nitrate assimilation, and ammonia assimilation. Ammonia is liberated by photorespiration, protein and amino acid metabolism, and the breakdown of nitrogen transport compounds. The rate of ammonia generation during photorespiration is about 10 times the rate of nitrate assimilation. The ammonia released from photorespiration is immediately re-assimilated via the ammonia assimilation cycle. The net result of this cycle is the conversion of one molecule of ammonia to one molecule of glutamate at the expense of one ATP molecule. The pathway includes two steps catalyzed by glutamine synthetase (GS) and glutamate synthase (also known as glutamine oxoglutarate aminotansferase or GOGAT), and thus is often referred to as the GS/GOGAT pathway. Two types of GOGAT are known in photosynthetic organisms - NADH-dependent, and ferredoxin-dependent. NADH-GOGAT is found in the nucleus of vascular plants, fungi, and diatoms. The ferredoxin-dependent enzyme is only found in Cyanobacteria and photosynthetic eukaryotes (see ammonia assimilation cycle II). An NADPH-dependent version of GOGAT is found in non-photosynthetic bacteria and archaea (see ammonia assimilation cycle III).

Reactions in order:
[L-glutamine biosynthesis I]
1. ammonium + L-glutamate + ATP => H+ + L-glutamine + ADP + phosphate (EC 6.3.1.2; GLUTAMINESYN-RXN)
   enzyme: glutamine synthetase, encoded by Misin11G239600, Misin02G094200, Misin02G436400, Misin08G281500, Misin02G200800, Misin01G108900, Misin01G208600, Misin01G431200, Misin17G125800, Misin03G074400, Misin07G491000
[L-glutamate biosynthesis IV]
2. L-glutamine + 2-oxoglutarate + NADH + H+ => 2 L-glutamate + NAD+ (EC 1.4.1.14; GLUTAMATE-SYNTHASE-NADH-RXN)
   enzyme: glutamate synthase, encoded by Misin05G214100, Misin17G233800, Misin17G233900, Misin17G222000, Misin17G234100, Misin06G224900, Misin16G234800

Genes (18): Misin11G239600, Misin02G094200, Misin02G436400, Misin08G281500, Misin02G200800, Misin01G108900, Misin01G208600, Misin01G431200, Misin17G125800, Misin03G074400, Misin07G491000, Misin05G214100, Misin17G233800, Misin17G233900, Misin17G222000, Misin17G234100, Misin06G224900, Misin16G234800
